Pentose and glucuronate interconversions - Kosakonia oryzendophytica
KEGG pathway koo00040
Organism: Kosakonia oryzendophytica (Prokaryotes > Bacteria > Enterobacteria > Kosakonia)
Projected from a reference pathway through KEGG orthologs, so not all of it need apply to this organism.
Only part of this genome's gene assignments is listed here.
Class: Metabolism > Carbohydrate metabolism

Reactions:
UDP-glucose <=> UDP-glucuronate. UDP-glucose + H2O + 2 NAD+ <=> UDP-glucuronate + 2 NADH + 2 H+ (R00286, EC 1.1.1.22). Catalysed by UDPglucose 6-dehydrogenase: ugd (O9K67_08725).
D-Xylulose <=> D-Xylulose 5-phosphate. ATP + D-Xylulose <=> ADP + D-Xylulose 5-phosphate (R01639, EC 2.7.1.17). Catalysed by xylulokinase: xylB (O9K67_00820), xylB (O9K67_07660).
Pectin => Pectate. Pectin + n H2O <=> n Methanol + Pectate (R02362, EC 3.1.1.11). Catalysed by pectinesterase: O9K67_03800, O9K67_17000.
D-Glucose 1-phosphate => UDP-glucose. UTP + D-Glucose 1-phosphate <=> Diphosphate + UDP-glucose (R00289, EC 2.7.7.9). Catalysed by UTP--glucose-1-phosphate uridylyltransferase: galU (O9K67_04390), galF (O9K67_08630), galU (O9K67_11450).
D-Glucuronate <=> D-Fructuronate (R01482, EC 5.3.1.12). Catalysed by glucuronate isomerase: uxaC (O9K67_03220), uxaC (O9K67_13310).
D-Mannonate <=> 2-Dehydro-3-deoxy-D-gluconate. D-Mannonate <=> 2-Dehydro-3-deoxy-D-gluconate + H2O (R05606, EC 4.2.1.8). Catalysed by mannonate dehydratase: uxuA (O9K67_08120).
D-Galacturonate <=> D-Tagaturonate (R01983, EC 5.3.1.12). Catalysed by glucuronate isomerase: uxaC.
3-Dehydro-L-gulonate <=> (4R,5S)-4,5,6-Trihydroxy-2,3-dioxohexanoate. 3-Dehydro-L-gulonate + NAD+ <=> (4R,5S)-4,5,6-Trihydroxy-2,3-dioxohexanoate + NADH + H+ (R02637, EC 1.1.1.130). Catalysed by 3-dehydro-L-gulonate 2-dehydrogenase: yiaK (O9K67_17730).
3-Dehydro-L-gulonate <=> (4R,5S)-4,5,6-Trihydroxy-2,3-dioxohexanoate. 3-Dehydro-L-gulonate + NADP+ <=> (4R,5S)-4,5,6-Trihydroxy-2,3-dioxohexanoate + NADPH + H+ (R02639, EC 1.1.1.130). Catalysed by 3-dehydro-L-gulonate 2-dehydrogenase: yiaK.
3-Dehydro-L-gulonate 6-phosphate => L-Xylulose 5-phosphate. 3-Dehydro-L-gulonate 6-phosphate + H+ <=> L-Xylulose 5-phosphate + CO2 (R07125, EC 4.1.1.85). Catalysed by 3-dehydro-L-gulonate-6-phosphate decarboxylase: ulaD (O9K67_17705).
L-Xylulose <=> L-Xylulose 1-phosphate. ATP + L-Xylulose <=> ADP + L-Xylulose 1-phosphate (R01902, EC 2.7.1.5). Catalysed by rhamnulokinase: rhaB (O9K67_24110).
L-Xylulose 1-phosphate <=> Glycerone phosphate + Glycolaldehyde (R01785, EC 4.1.2.19). Catalysed by rhamnulose-1-phosphate aldolase: rhaD (O9K67_24120).
D-Xylose <=> D-Xylulose (R01432, EC 5.3.1.5). Catalysed by xylose isomerase: xylA (O9K67_00815).
Pectate => 4-(4-Deoxy-alpha-D-gluc-4-enuronosyl)-D-galacturonate. Pectate <=> 4-(4-Deoxy-alpha-D-gluc-4-enuronosyl)-D-galacturonate + Pectate (R02361, EC 4.2.2.2). Catalysed by pectate lyase: O9K67_18530.
5-Dehydro-4-deoxy-D-glucuronate <=> (4S)-4,6-Dihydroxy-2,5-dioxohexanoate (R04383, EC 5.3.1.17). Catalysed by 4-deoxy-L-threo-5-hexosulose-uronate ketol-isomerase: kduI (O9K67_04475).
2-Dehydro-3-deoxy-D-gluconate <=> (4S)-4,6-Dihydroxy-2,5-dioxohexanoate. 2-Dehydro-3-deoxy-D-gluconate + NAD+ <=> (4S)-4,6-Dihydroxy-2,5-dioxohexanoate + NADH + H+ (R01542, EC 1.1.1.127). Catalysed by 2-dehydro-3-deoxy-D-gluconate 5-dehydrogenase: kduD (O9K67_04480), kduD (O9K67_14490).
D-Ribulose 5-phosphate <=> D-Xylulose 5-phosphate (R01529, EC 5.1.3.1). Catalysed by ribulose-phosphate 3-epimerase: rpe (O9K67_02055).
D-Ribulose <=> D-Ribulose 5-phosphate. ATP + D-Ribulose <=> ADP + D-Ribulose 5-phosphate (R01526, EC 2.7.1.16). Catalysed by L-ribulokinase: araB (O9K67_20800).
L-Arabinose <=> L-Ribulose (R01761, EC 5.3.1.4). Catalysed by L-arabinose isomerase: araA (O9K67_20805).
L-Ribulose <=> L-Ribulose 5-phosphate. ATP + L-Ribulose <=> ADP + L-Ribulose 5-phosphate (R02439, EC 2.7.1.16). Catalysed by L-ribulokinase: araB.
L-Ribulose 5-phosphate <=> D-Xylulose 5-phosphate (R05850, EC 5.1.3.4). Catalysed by L-ribulose-5-phosphate 4-epimerase: araD (O9K67_17695), araD (O9K67_20810).
D-Arabitol <=> D-Xylulose. D-Arabitol + NAD+ <=> D-Xylulose + NADH + H+ (R05604, EC 1.1.1.11). Catalysed by D-arabinitol 4-dehydrogenase: O9K67_07655.
